# Glyoxylate and dicarboxylate metabolism - Enterobacter cloacae ECNIH5
KEGG pathway ecli00630
Organism: Enterobacter cloacae ECNIH5 (Prokaryotes > Bacteria > Enterobacteria > Enterobacter)
The steps and any description are KEGG's general ones. This genome's genes are matched to them by orthology.
Class: Metabolism > Carbohydrate metabolism

Glyoxylate cycle (module M00012, complete in this genome):
1. Acetyl-CoA + Oxaloacetate <=> Citrate. Citrate + CoA <=> Acetyl-CoA + H2O + Oxaloacetate (R00351, EC 2.3.3.1). Catalysed by citrate synthase: gltA (ECNIH5_06355).
2. Citrate <=> cis-Aconitate. Citrate <=> cis-Aconitate + H2O (R01325, EC 4.2.1.3). Catalysed by aconitate hydratase 2 / 2-methylisocitrate dehydratase: ECNIH5_03820; aconitate hydratase A / 2-methylisocitrate dehydratase: ECNIH5_10120.
3. cis-Aconitate <=> Isocitrate. Isocitrate <=> cis-Aconitate + H2O (R01900, EC 4.2.1.3). Catalysed by aconitate hydratase 2 / 2-methylisocitrate dehydratase: ECNIH5_03820; aconitate hydratase A / 2-methylisocitrate dehydratase: ECNIH5_10120.
4. Isocitrate => Glyoxylate. Isocitrate <=> Succinate + Glyoxylate (R00479, EC 4.1.3.1). Catalysed by isocitrate/methylisocitrate lyase: ECNIH5_01550.
5. Acetyl-CoA + Glyoxylate <=> (S)-Malate. (S)-Malate + CoA <=> Acetyl-CoA + H2O + Glyoxylate (R00472, EC 2.3.3.9). Catalysed by malate synthase: ECNIH5_01545.
6. (S)-Malate <=> Oxaloacetate. (S)-Malate + NAD+ <=> Oxaloacetate + NADH + H+ (R00342, EC 1.1.1.37). Catalysed by malate dehydrogenase: ECNIH5_19600.

Further reactions:
- Acetyl-CoA => Acetoacetyl-CoA. 2 Acetyl-CoA <=> CoA + Acetoacetyl-CoA (R00238, EC 2.3.1.9). Catalysed by acetyl-CoA C-acetyltransferase: ECNIH5_17385.
- 2-Phosphoglycolate => Glycolate. 2-Phosphoglycolate + H2O <=> Glycolate + Orthophosphate (R01334, EC 3.1.3.18). Catalysed by phosphoglycolate phosphatase: ECNIH5_20245.
- Hydrogen peroxide => Oxygen. 2 Hydrogen peroxide <=> Oxygen + 2 H2O (R00009, EC 1.11.1.6). Catalysed by catalase: katE (ECNIH5_08775).
- Glycine => L-Serine. 5,10-Methylenetetrahydrofolate + Glycine + H2O <=> Tetrahydrofolate + L-Serine (R00945, EC 2.1.2.1). Catalysed by glycine hydroxymethyltransferase: ECNIH5_15905.
- Hydroxypyruvate => D-Glycerate. D-Glycerate + NAD+ <=> Hydroxypyruvate + NADH + H+ (R01388, EC 1.1.1.81). Catalysed by glyoxylate/hydroxypyruvate/2-ketogluconate reductase: ECNIH5_01270; glyoxylate/hydroxypyruvate reductase: ghrA (ECNIH5_07940).
- Hydroxypyruvate => D-Glycerate. D-Glycerate + NADP+ <=> Hydroxypyruvate + NADPH + H+ (R01392, EC 1.1.1.79, 1.1.1.81). Catalysed by glyoxylate/hydroxypyruvate/2-ketogluconate reductase: ECNIH5_01270; glyoxylate/hydroxypyruvate reductase: ghrA.
- Glycine => Ammonia. Glycine + Tetrahydrofolate + NAD+ <=> 5,10-Methylenetetrahydrofolate + Ammonia + CO2 + NADH + H+ (R01221, EC 1.4.1.27). Catalysed by glycine cleavage system P protein (glycine dehydrogenase): ECNIH5_17735; dihydrolipoyl dehydrogenase: ECNIH5_03805; glycine cleavage system T protein (aminomethyltransferase): gcvT (ECNIH5_17745); glycine cleavage system H protein: ECNIH5_17740.
- Formate <=> CO2. Formate + NAD+ <=> H+ + CO2 + NADH (R00519, EC 1.17.1.9). Catalysed by formate dehydrogenase major subunit: ECNIH5_21690, ECNIH5_21695; formate dehydrogenase iron-sulfur subunit: ECNIH5_21700; formate dehydrogenase subunit gamma: ECNIH5_21705.
- Glycolate <=> Glyoxylate. Glycolate + NADP+ <=> Glyoxylate + NADPH + H+ (R00465, EC 1.1.1.79). Catalysed by glyoxylate/hydroxypyruvate/2-ketogluconate reductase: ECNIH5_01270; glyoxylate/hydroxypyruvate reductase: ghrA.
- L-Glutamate => L-Glutamine. ATP + L-Glutamate + Ammonia <=> ADP + Orthophosphate + L-Glutamine (R00253, EC 6.3.1.2). Catalysed by glutamine synthetase: glnA (ECNIH5_21800).
- D-Glycerate <=> 2-Hydroxy-3-oxopropanoate. D-Glycerate + NAD+ <=> 2-Hydroxy-3-oxopropanoate + NADH + H+ (R01745, EC 1.1.1.60). Catalysed by 2-hydroxy-3-oxopropionate reductase: garR (ECNIH5_19055).
- D-Glycerate <=> 2-Hydroxy-3-oxopropanoate. D-Glycerate + NADP+ <=> 2-Hydroxy-3-oxopropanoate + NADPH + H+ (R01747, EC 1.1.1.60). Catalysed by 2-hydroxy-3-oxopropionate reductase: garR.
- D-Glycerate => 2-Phospho-D-glycerate. D-Glycerate + ATP <=> 2-Phospho-D-glycerate + ADP (R08572, EC 2.7.1.165). Catalysed by glycerate 2-kinase: ECNIH5_17060, ECNIH5_19050.
- Acetate => Acetyl-CoA. ATP + Acetate + CoA <=> AMP + Diphosphate + Acetyl-CoA (R00235, EC 6.2.1.1). Catalysed by acetyl-CoA synthetase: ECNIH5_01845.
- 4-Hydroxy-2-oxoglutarate <=> Pyruvate + Glyoxylate (R00470, EC 4.1.3.42). Catalysed by 2-dehydro-3-deoxyphosphogluconate aldolase / (4S)-4-hydroxy-2-oxoglutarate aldolase: ECNIH5_12910.
- N-Formylderivatives => Formate. Formamide + H2O <=> Formate + Ammonia (R00524, EC 3.5.1.49). Catalysed by formamidase: amiF (ECNIH5_22655).
- N-Formylderivatives => Formate. 10-Formyltetrahydrofolate + H2O <=> Formate + Tetrahydrofolate (R00944, EC 3.5.1.10). Catalysed by formyltetrahydrofolate deformylase: ECNIH5_11965.

Modules complete in this genome:
- Glyoxylate cycle (M00012)
- Glycine cleavage system (M00621)
